Organism: Prevotella enoeca JCM 12259
Category: Metabolite Pathway / Metabolic
Propagated by homology from SMP0000851

## Description
E. coli lipid A is synthesized on the cytoplasmic surface of the inner membrane. Starting with either the fructose 6-phosphate produced by glycolysis and pyruvate dehydrogenase or obtained from the interaction with D-fructose interacting with a mannose PTS permease. Fructose 6-phosphate interacts with L-glutamine through a D-fructose-6-phosphate aminotransferase resulting into a L-glutamic acid and a glucosamine 6-phosphate. The latter compound is isomerized through a phosphoglucosamine mutase resulting a glucosamine 1-phosphate. This compound is acetylated, interacting with acetyl-CoA through a bifunctional protein glmU resulting in a Coenzyme A, hydrogen ion and N-acetyl-glucosamine 1-phosphate. The latter interacts with UTP and hydrogen ion through the bifunctional protein glmU resulting in a pyrophosphate and a UDP-N-acetylglucosamine. UDP-N-acetylglucosamine iinteracts with (3R)-3-hydroxymyristoyl-[acp] through an UDP-N-acetylglucosamine acyltransferase resulting in a holo-[acp] and a UDP-3-O[(3R)-3-hydroxymyristoyl]-N-acetyl-alpha-D-glucosamine. The latter continues and reacts with water through UDP-3-O-acyl-N-acetylglucosamine deacetylase resulting in an acetic acid and UDP-3-O-(3-hydroxymyristoyl)-α-D-glucosamine. The latter compound interacts with (3R)-3-hydroxymyristoyl-[acp] through UDP-3-O-(R-3-hydroxymyristoyl)-glucosamine N-acyltransferase releasing a hydrogen ion, a holo-acp and UDP-2-N,3-O-bis[(3R)-3-hydroxytetradecanoyl]-α-D-glucosamine. The latter compound is hydrolase by interacting with water and a UDP-2,3-diacylglucosamine hydrolase resulting in UMP, hydrogen ion and 2,3-bis[(3R)-3-hydroxymyristoyl]-α-D-glucosaminyl 1-phosphate. The latter interacts with a UDP-2-N,3-O-bis[(3R)-3-hydroxytetradecanoyl]-α-D-glucosamine through a lipid A disaccharide synthase resulting in a release of UDP, hydrogen ion and a lipid A disaccharide. The lipid A disaccharide is phosphorylated by an ATP mediated tetraacyldisaccharide 4'-kinase resulting in the release of hydrogen ion and lipid IVA. A D-ribulose 5-phosphate is isomerized with D-arabinose 5-phosphate isomerase 2 resulting in a D-arabinose 5-phosphate. D-arabinose 5-phosphate interacts with water and phosphoenolpyruvic acid through a 3-deoxy-D-manno-octulosonate 8-phosphate synthase resulting in the release of phosphate and 3-deoxy-D-manno-octulosonate 8-phosphate. This compound interacts with water through a 3-deoxy-D-manno-octulosonate 8-phosphate phosphatase thus releasing a phosphate and a 3-deoxy-D-manno-octulosonate. The latter compound interacts with CTP through a 3-deoxy-D-manno-octulosonate cytidylyltransferase resulting in a pyrophosphate and CMP-3-deoxy-α-D-manno-octulosonate. CMP-3-deoxy-α-D-manno-octulosonate and lipid IVA interact with each other through a KDO transferase resulting in CMP, hydrogen ion and alpha-Kdo-(2-->6)-lipid IVA. The latter compound reacts with CMP-3-deoxy-α-D-manno-octulosonate through a KDO transferase resulting in a CMP, hydrogen ion, and a a-Kdo-(2->4)-a-Kdo-(2->6)-lipid IVA. The latter compound can either react with a palmitoleoyl-acp through a palmitoleoyl acyltransferase resulting in the release of a holo-acyl carriere protein and a Kdo2-palmitoleoyl-lipid IVa which in turn reacts with a myristoyl-acp through a myristoyl-acp dependent acyltransferase resulting in a release of a holo-acp and a Kdo2-lipid A, cold adapted, or it can interact with a dodecanoyl-[acp] lauroyl acyltransferase resulting in a holo-[acp] and a (KDO)2-(lauroyl)-lipid IVA. The latter compound reacts with a myristoyl-[acp] through a myristoyl-acyl carrier protein (ACP)-dependent acyltransferase resulting in a holo-[acp], (KDO)2-lipid A. The latter compound reacts with ADP-L-glycero-beta-D-manno-heptose through ADP-heptose:LPS heptosyltransferase I resulting hydrogen ion, ADP, heptosyl-KDO2-lipid A. The latter compound interacts with ADP-L-glycero-beta-D-manno-heptose through ADP-heptose:LPS heptosyltransferase II resulting in ADP, hydrogen ion and (heptosyl)2-Kdo2-lipid A. The latter compound UDP-glucose interacts with (heptosyl)2-Kdo2-lipid A resulting in UDP, hydrogen ion and glucosyl-(heptosyl)2-Kdo2-lipid A. Glucosyl-(heptosyl)2-Kdo2-lipid A (Escherichia coli) is phosphorylated through an ATP-mediated lipopolysaccharide core heptose (I) kinase resulting in ADP, hydrogen ion and glucosyl-(heptosyl)2-Kdo2-lipid A-phosphate. The latter compound interacts with ADP-L-glycero-beta-D-manno-heptose through a lipopolysaccharide core heptosyl transferase III resulting in ADP, hydrogen ion, and glucosyl-(heptosyl)3-Kdo2-lipid A-phosphate. The latter compound is phosphorylated through an ATP-driven lipopolysaccharide core heptose (II) kinase resulting in ADP, hydrogen ion and glucosyl-(heptosyl)3-Kdo2-lipid A-bisphosphate. The latter compound interacts with UDP-alpha-D-galactose through a UDP-D-galactose:(glucosyl)lipopolysaccharide-1,6-D-galactosyltransferase resulting in a UDP, a hydrogen ion and a galactosyl-glucosyl-(heptosyl)3-Kdo2-lipid A-bisphosphate. The latter compound interacts with UDP-glucose through a (glucosyl)LPS α-1,3-glucosyltransferase resulting in a hydrogen ion, a UDP and galactosyl-(glucosyl)2-(heptosyl)3-Kdo2-lipid A-bisphosphate. This compound then interacts with UDP-glucose through a UDP-glucose:(glucosyl)LPS α-1,2-glucosyltransferase resulting in UDP, a hydrogen ion and galactosyl-(glucosyl)3-(heptosyl)3-Kdo2-lipid A-bisphosphate. This compound then interacts with ADP-L-glycero-beta-D-manno-heptose through a lipopolysaccharide core biosynthesis; heptosyl transferase IV; probably hexose transferase resulting in a Lipid A-core. A lipid A-core is then exported into the periplasmic space by a lipopolysaccharide ABC transporter. The lipid A-core is then flipped to the outer surface of the inner membrane by the ATP-binding cassette (ABC) transporter, MsbA. An additional integral membrane protein, YhjD, has recently been implicated in LPS export across the IM. The smallest LPS derivative that supports viability in E. coli is lipid IVA. However, it requires mutations in either MsbA or YhjD, to suppress the normally lethal consequence of an incomplete lipid A . Recent studies with deletion mutants implicate the periplasmic protein LptA, the cytosolic protein LptB, and the IM proteins LptC, LptF, and LptG in the subsequent transport of nascent LPS to the outer membrane (OM), where the LptD/LptE complex flips LPS to the outer surface.

## Compounds and other labels in the diagram
(3R)-3-hydroxymyristoyl-[acp] ; (heptosyl)2-Kdo2-lipid A; (KDO)2-(lauroyl)-lipid IVA; (KDO)2-lipid A; 1,2-Diacyl-sn-glycerol (didodecanoyl, n-C12:0); 2,3-bis[(3R)-3-hydroxymyristoyl]-α-D-glucosaminyl 1-phosphate; 3-deoxy-D-manno-octulosonate; 3-deoxy-D-manno-octulosonate 8-phosphate 	; a-Kdo-(2->4)-a-Kdo-(2->6)-lipid IVA; Acetic acid; Acetyl-CoA; Adenosine diphosphate; Adenosine triphosphate; ADP-L-glycero-β-D-manno-heptose; a holo-[acyl-carrier protein]; CMP-3-deoxy-α-D-manno-octulosonate 	; Coenzyme A; Cytidine monophosphate; Cytidine triphosphate; D-Arabinose 5-phosphate; D-Fructose; D-Ribulose 5-phosphate; dodecanoyl-[acp] ; Fructose 6-phosphate; galactosyl-(glucosyl)2-(heptosyl)3-Kdo2-lipid A-bisphosphate 	; galactosyl-(glucosyl)3-(heptosyl)3-Kdo2-lipid A-bisphosphate 	; galactosyl-glucosyl-(heptosyl)3-Kdo2-lipid A-bisphosphate 	; Glucosamine-1P; Glucosamine 6-phosphate; glucosyl-(heptosyl)2-Kdo2-lipid A; glucosyl-(heptosyl)2-Kdo2-lipid A-phosphate; glucosyl-(heptosyl)3-Kdo2-lipid A-bisphosphate 	; glucosyl-(heptosyl)3-Kdo2-lipid A-phosphate; heptosyl-Kdo2-lipid A; Hydrogen Ion; L-Glutamic acid; L-Glutamine;  lipid A-core; lipid A disaccharide 	; lipid IVA;  myristoyl-[acp]; N-Acetyl-glucosamine 1-phosphate; PE(12:0/10:0); Phosphate; Phosphoenolpyruvic acid; phosphoethanolamine-Kdo2-lipid A; Pyrophosphate; UDP-2-N,3-O-bis[(3R)-3-hydroxytetradecanoyl]-α-D-glucosamine; UDP-3-O-(3-hydroxymyristoyl)-α-D-glucosamine; UDP-3-O-[(3R)-3-hydroxymyristoyl]-N-acetyl-α-D-glucosamine; UDP-D-Galacto-1,4-furanose; UDP-α-D-galactose; Uridine 5'-monophosphate; Uridine diphosphate-N-acetylglucosamine; Uridine diphosphate glucose; Uridine triphosphate; Water; α-Kdo-(2→6)-lipid IVA

Pathway: Lipopolysaccharide Biosynthesis (SMP0405808)